Organism: Sphaerisporangium siamense. Proteins placed by automatic annotation (unreviewed entries).

Sub-pathway: malonate and urea from uracil
Step 2 of 3: barbiturase (EC 3.5.2.1). Genes: BJ982_004407 (A0A7W7G9I7)
  barbiturate + H2O = 3-oxo-3-ureidopropanoate [RHEA:18653]

Pathway: uracil degradation via oxidative pathway (pyrimidine metabolism) in Sphaerisporangium siamense.
